Cell cycle organisation > cytokinesis > endoplasmic reticulum (ER) reorganisation > ER-associated protein (Reticulon)
Schrenkiella parvula, MapMan bin assignment (PLAZA 5.0)

Identifier: 13.4.5.1
Parent bin: Cell cycle organisation > cytokinesis > endoplasmic reticulum (ER) reorganisation

Genes assigned to this bin (16):
Sp4g02610, Sp2g00620, Sp4g28230, Sp3g28530, Sp5g08270, Sp2g12690, Sp7g21560, Sp3g09240, Sp6g00890, Sp5g01850, Sp5g23250, Sp6g06220, Sp7g00440, Sp3g17520, Sp3g08530, Sp3g16380
